Isoprenoid biosynthesis in Olleya Bg11-27

Genome GCF_002831645.1 (Bacteroidota); 7 of 18 orthologous groups present.

- GlpA, Glycerol-3-phosphate dehydrogenase (COG0578; EC 1.1.5.3): CW732_RS05980 (WP_101016812.1, 521 aa)
  a quinone + sn-glycerol 3-phosphate = dihydroxyacetone phosphate + a quinol
- GpsA, Glycerol-3-phosphate dehydrogenase (COG0240; EC 1.1.1.94): CW732_RS02010 (WP_101015592.1, 333 aa)
  (1) sn-glycerol 3-phosphate + NAD(+) = dihydroxyacetone phosphate + NADH + H(+). (2) sn-glycerol 3-phosphate + NADP(+) = dihydroxyacetone phosphate + NADPH + H(+)
- HMG1, Hydroxymethylglutaryl-CoA reductase (COG1257; EC 1.1.1.34): CW732_RS05760 (WP_101016730.1, 432 aa), CW732_RS06015 (WP_101016823.1, 769 aa)
  (R)-mevalonate + 2 NADP(+) + CoA = (3S)-3-hydroxy-3-methylglutaryl-CoA + 2 NADPH + 2 H(+)
- ERG12, Mevalonate kinase (COG1577; EC 2.7.1.36): CW732_RS05755 (WP_101016728.1, 301 aa), CW732_RS06455 (WP_101017004.1, 309 aa)
  (R)-mevalonate + ATP = (R)-5-phosphomevalonate + ADP + H(+)
- MVD1, Mevalonate pyrophosphate decarboxylase (COG3407; EC 4.1.1.33): CW732_RS06450 (WP_101017001.1, 360 aa)
  (R)-5-diphosphomevalonate + ATP = isopentenyl diphosphate + ADP + CO2 + phosphate
- Idi, Isopentenyldiphosphate isomerase (COG1443; EC 5.3.3.2): CW732_RS07715 (WP_101017484.1, 178 aa), CW732_RS14435 (WP_101018906.1, 183 aa)
  isopentenyl diphosphate = dimethylallyl diphosphate
- IspA, Geranylgeranyl pyrophosphate synthase (COG0142; EC 2.5.1.10): CW732_RS05270 (WP_101016549.1, 324 aa), CW732_RS06335 (WP_101016950.1, 325 aa)
  isopentenyl diphosphate + (2E)-geranyl diphosphate = (2E,6E)-farnesyl diphosphate + diphosphate
Not found in this genome: DAK1 (COG2376), GldA (COG0371), PksG (COG3425), ERG8 (COG3890), LldD (COG1304), Dxr (COG0743), IspD (COG1211), IspE (COG1947), IspF (COG0245), IspG (COG0821), IspH (COG0761)
